Organism: Canis lupus familiaris
Source: Rat Genome Database Pathway Ontology annotations
Evidence codes: ISO sequence orthology

Genes annotated directly: ISO from SMPDB (21):
- ACACA (acetyl-CoA carboxylase alpha)
- ACAT1 (acetyl-CoA acetyltransferase 1)
- ACOT12 (acyl-CoA thioesterase 12)
- ACSS2 (acyl-CoA synthetase short chain family member 2)
- ACYP1 (acylphosphatase 1)
- AKR1B1 (aldo-keto reductase family 1 member B)
- ALDH2 (aldehyde dehydrogenase 2 family member)
- DLAT (dihydrolipoamide S-acetyltransferase)
- DLD (dihydrolipoamide dehydrogenase)
- GLO1 (glyoxalase I)
- GRHPR (glyoxylate and hydroxypyruvate reductase)
- HAGH (hydroxyacylglutathione hydrolase)
- LDHD (lactate dehydrogenase D)
- MDH1 (malate dehydrogenase 1)
- ME1 (malic enzyme 1)
- ME2 (malic enzyme 2)
- PC (pyruvate carboxylase)
- PCK1 (phosphoenolpyruvate carboxykinase 1)
- PDHA1
- PDHB
- PKLR (pyruvate kinase L/R)

Pathway: pyruvate dehydrogenase E1 deficiency pathway
Identifier: PW:0001753
Parent terms: is a pyruvate decarboxylase deficiency pathway
